Acylcarnitine 3-Butenylcarnitine (SMP0123321, PW124777)

Organism: Homo sapiens
Category: Metabolite Pathway / Metabolic

Description
3-Butenylcarnitine is an acylcarnitine. The general role of acylcarnitines is to transport acyl-groups, organic acids and fatty acids, from the cytoplasm into the mitochondria so that they can be broken down to produce energy. As part of this process, 3-Butenic acid is first transported into the cell via the long-chain fatty acid transport protein 1 (FATP1). Once inside the cell it undergoes a reaction to form an acyl-CoA derivative called 3-Butenyl-CoA. This reaction is facilitated by the long-chain fatty-acid CoA ligase 1 protein, which adds a CoA moiety to appropriate acyl groups. Many acyl-CoA groups will then further react with other zwitterionic compounds such as carnitine (to form acylcarnitines) and amino acids (to form acyl amides). The carnitine needed to form acylcarnitines inside the cell is transported into the cell by the organic cation/carnitine transporter 2. In forming an acylcarnitine derivative, 3-Butenyl-CoA reacts with L-carnitine to form 3-Butenylcarnitine. This reaction is catalyzed by carnitine O-palmitoyltransferase. This enzyme resides in the mitochondrial outer membrane. While this reaction takes place, the 3-Butenylcarnitine is moved into the mitochondrial intermembrane space. Following the reaction, the newly synthesized acylcarnitine is transported into the mitochondrial matrix by a mitochondrial carnitine/acylcarnitine carrier protein found in the mitochondrial inner membrane. Once in the matrix, 3-Butenylcarnitine can react with the carnitine O-palmitoyltransferase 2 enzyme found in the mitochondrial inner membrane to once again form 3-Butenyl-CoA and L-carnitine. 3-Butenyl-CoA then enters into the mitochondrial beta-oxidation pathway to form aceytl-CoA. Acetyl-CoA can go on to enter the TCA cycle, or it can react with L-carnitine to form L-acetylcarnitine in a reaction catalyzed by Carnitine O-acetyltransferase. This reaction can occur in both directions, and L-acetylcarnitine and CoA can react to form acetyl-CoA and L-carnitine in certain circumstances. Finally, acetyl-CoA in the cytosol can be catalyzed by acetyl-CoA carboxylase 1 to form malonyl-CoA, which inhibits the action of carnitine O-palmitoyltransferase 1, thereby preventing 3-Butenylcarnitine from forming and thereby preventing it from being transported into the mitochondria.

Proteins
Carnitine O-palmitoyltransferase 1, liver isoform (CPT1A, P50416); Long-chain fatty acid transport protein 1 (SLC27A1, Q6PCB7); Mitochondrial carnitine/acylcarnitine carrier protein (SLC25A20, O43772); Long-chain-fatty-acid--CoA ligase 1 (ACSL1, P33121); Acetyl-CoA carboxylase 1 (ACACA, Q13085); Malonyl-CoA decarboxylase, mitochondrial (MLYCD, O95822); Carnitine O-palmitoyltransferase 2, mitochondrial (CPT2, P23786); Carnitine O-acetyltransferase (CRAT, P43155); Transporter

Genes in the diagram
SLC22A5

Compounds and other labels in the diagram
Acetyl-CoA; Adenosine monophosphate; Adenosine triphosphate; Biotin; Butenylcarnitine; Carbon dioxide; Coenzyme A; Fatty Acids; L-Acetylcarnitine; L-Carnitine; Magnesium; Malonyl-CoA; Manganese; Pyrophosphate

Reactions among these elements
1. Malonyl-CoA => Acetyl-CoA + Carbon dioxide; enzyme: Malonyl-CoA decarboxylase, mitochondrial (MLYCD)
2. Acetyl-CoA + L-Carnitine <=> L-Acetylcarnitine + Coenzyme A; enzyme: Carnitine O-acetyltransferase (CRAT)
3. L-Acetylcarnitine + L-Carnitine => Acetyl-CoA + Coenzyme A; enzyme: Carnitine O-acetyltransferase (CRAT)
4. Acetyl-CoA => Malonyl-CoA; enzyme: Acetyl-CoA carboxylase 1 (ACACA)

References
PMID 1607358, PMID 8584017, PMID 14702039, PMID 12189492, PMID 7892212